Solute transport > channels > MCU calcium uniporter complex
Zea mays, MapMan bin assignment (MapMan store resource 537)

Identifier: 24.3.15
Parent bin: Solute transport > channels
Child terms with annotated genes: Solute transport > channels > MCU calcium uniporter complex > channel component MCU (6); Solute transport > channels > MCU calcium uniporter complex > regulatory component MICU (4); Solute transport > channels > MCU calcium uniporter complex > accessory regulatory component MCUR (1)

Solute transport > channels > MCU calcium uniporter complex > channel component MCU (6):
- LOC100277380 (uncharacterized LOC100277380)
- LOC100381807 (Calcium uniporter protein 5 mitochondrial)
- LOC103633091 (Calcium uniporter protein 4 mitochondrial)
- LOC103639403 (Calcium uniporter protein 4 mitochondrial)
- LOC103651677 (calcium uniporter protein 6, mitochondrial)
- LOC111590560 (calcium uniporter protein 2, mitochondrial)

Solute transport > channels > MCU calcium uniporter complex > regulatory component MICU (4):
LOC100274368, LOC100280730, LOC100382185, LOC103627407

Solute transport > channels > MCU calcium uniporter complex > accessory regulatory component MCUR (1):
LOC100285948
